One subsystem of Path2Models BMID000000141575, a genome-scale metabolic model of Drosophila mojavensis: 4 reactions and 5 genes.
The model assigns no subsystems; reactions are grouped by the KEGG pathway of their KEGG reaction, so a group may be only a fragment of its pathway. Arrows are two-way because the pipeline did not curate directions.

- acetoacetate + succinyl-CoA(5-) <-> acetoacetyl-CoA(4-) + succinate(2-) in the intracellular. succinyl-CoA:acetoacetate CoA-transferase (EC 2.8.3.5), encoded by SCOT.
- CoA + acetoacetyl-CoA(4-) <-> 2 acetyl-CoA(4-) in the intracellular. Acetyl-CoA:acetyl-CoA C-acetyltransferase (EC 2.3.1.16, 2.3.1.9), encoded by Acat2 or Acat1.
- H(+) + CoA + (3S)-3-hydroxy-3-methylglutaryl-CoA(5-) <-> acetoacetyl-CoA(4-) + H2O + acetyl-CoA(4-) in the intracellular. acetyl-CoA:acetoacetyl-CoA C-acetyltransferase (thioester-hydrolysing, carboxymethyl-forming) (EC 2.3.3.10, 4.1.3.5), encoded by LOC6578505.
- acetoacetate + acetyl-CoA(4-) <-> (3S)-3-hydroxy-3-methylglutaryl-CoA(5-) in the intracellular. (S)-3-hydroxy-3-methylglutaryl-CoA acetoacetate-lyase (acetyl-CoA-forming) (EC 4.1.3.4), encoded by LOC6577131.

Genes: Acat2, Acat1, LOC6578505, LOC6577131, SCOT

Subsystem: Synthesis and degradation of ketone bodies